Organism: Lotus japonicus
Source: MapMan bin assignment (PLAZA 5.0)

Synthase (11):
Lj1g0003834, Lj1g0014162, Lj1g0018555, Lj3g0009815, Lj3g0012053, Lj3g0013968, Lj3g0018769, Lj4g0022892, Lj5g0013786, Lj6g0000597, Lj6g0006285

Regulatory beta-1,3 glucanase (8):
Lj4g0008773, Lj6g0026315, LjContig00141g0010134, Lj2g0002195, Lj4g0007432, Lj6g0022435, Lj6g0023070, Lj4g0016307

Regulatory beta-1,3 glucanase (1):
Lj5g0005627

MapMan bin: Cell wall organisation > callose
Identifier: 21.7
Parent bin: Cell wall organisation
Child terms with annotated genes: Cell wall organisation > callose > callose synthase (11); Cell wall organisation > callose > regulatory beta-1,3 glucanase (pdBG) (8); Cell wall organisation > callose > regulatory beta-1,3 glucanase (BG_ppap) (1)
